NAD(+) biosynthesis in Nitratifractor salsuginis DSM 16511

Class: Cofactor biosynthesis. Proteins placed by automatic annotation (unreviewed entries).

Sub-pathway: deamido-NAD(+) from nicotinate D-ribonucleotide
Step 1 of 1: nicotinate-nucleotide adenylyltransferase (EC 2.7.7.18). Genes: nadD (Nitsa_0186, E6WZ08)
  nicotinate beta-D-ribonucleotide + ATP + H(+) = deamido-NAD(+) + diphosphate [RHEA:22860]

Sub-pathway: NAD(+) from deamido-NAD(+) (L-Gln route)
Step 1 of 1: NAD(+) synthase (glutamine-hydrolyzing) (EC 6.3.5.1). Genes: nadE (Nitsa_0910, E6X326)
  deamido-NAD(+) + L-glutamine + ATP + H2O = L-glutamate + AMP + diphosphate + NAD(+) + H(+) [RHEA:24384]

Sub-pathway: iminoaspartate from L-aspartate (oxidase route)
Step 1 of 1: L-aspartate oxidase (EC 1.4.3.16). Genes: Nitsa_0423 (E6X0A4)
  L-aspartate + O2 = iminosuccinate + H2O2 [RHEA:25876]

Not placed at a step:
Other members. Genes: Nitsa_1904 (E6X2E3), Nitsa_1905 (E6X2E4)
